UDP-alpha-D-glucuronate biosynthesis in Pedobacter insulae

Class: Nucleotide-sugar biosynthesis. Proteins placed by automatic annotation (unreviewed entries).

Sub-pathway: UDP-alpha-D-glucuronate from UDP-alpha-D-glucose
Step 1 of 1: UDP-glucose 6-dehydrogenase (EC 1.1.1.22). Genes: SAMN04489864_101545 (A0A1I2TR33)
  UDP-alpha-D-glucose + 2 NAD(+) + H2O = UDP-alpha-D-glucuronate + 2 NADH + 3 H(+) [RHEA:23596]
